bacterium SCSIO 12844

Carbohydrate-active enzymes of this genome, by CAZy family (locus or protein name [GenBank protein]).
Taxonomy ID: 2829681
Lineage: cellular organisms; Bacteria; unclassified Bacteria
Glycoside Hydrolases (GH) in 14 proteins; GlycosylTransferases (GT) in 26 proteins; Carbohydrate Esterases (CE) in 2 proteins; Carbohydrate-Binding Modules (CBM) in 3 proteins

GH3 (1): KFE69_00305 (NagZ) (fragment) [UTW42626.1]
GH8 (1): KFE69_07685 [UTW41395.1]
GH9+CBM3+CBM2+CBM2 (1): KFE69_08010 [UTW41457.1]
GH17 (1): KFE69_08020 [UTW41459.1]
GH18 (2): KFE69_07690 [UTW41396.1]; KFE69_05120 [UTW43477.1]
GH23 (1): KFE69_03840 [UTW43281.1]
GH55 (1): KFE69_01415 [UTW42828.1]
GH72 (1): KFE69_04765 [UTW43410.1]
GH102 (1): KFE69_11395 [UTW44065.1]
GHnc (4): KFE69_10325 [UTW41895.1]; KFE69_06795 [UTW43790.1]; KFE69_05390 [UTW43526.1]; KFE69_11550 [UTW42117.1]
GT2 (7): KFE69_13495 [UTW42468.1]; KFE69_13975 [UTW42556.1]; KFE69_13535 [UTW44094.1]; KFE69_00965 [UTW42749.1]; KFE69_12155 [UTW42226.1]; KFE69_13615 [UTW42489.1]; KFE69_07730 [UTW41404.1]
GT4 (9): KFE69_13660 [UTW42498.1]; KFE69_12485 [UTW42288.1]; KFE69_08365 (fragment) [UTW41521.1]; KFE69_13650 [UTW42496.1]; KFE69_13580 [UTW42483.1]; KFE69_13525 [UTW42473.1]; KFE69_08865 [UTW41616.1]; KFE69_02470 [UTW43026.1]; KFE69_08870 [UTW41617.1]
GT9 (2): KFE69_02725 (WaaF) [UTW43076.1]; KFE69_08585 (WaaC) [UTW41564.1]
GT19 (1): KFE69_05775 (LpxB) [UTW43598.1]
GT28 (1): KFE69_11995 (MurG) [UTW42197.1]
GT30 (1): KFE69_10900 (WaaA) [UTW42004.1]
GT119 (1): KFE69_04825 (FtsW) [UTW43421.1]
GT121 (1): KFE69_02695 [UTW43070.1]
GTnc (3): KFE69_13605 [UTW42488.1]; KFE69_08850 [UTW41613.1]; KFE69_13655 [UTW42497.1]
CE9 (1): KFE69_10940 (NagA) [UTW42012.1]
CE11 (1): KFE69_09770 (LpxC) [UTW41792.1]
CBM50+CBM50 (1): KFE69_11010 [UTW42024.1]